Citrate cycle (TCA cycle) - Pandoraea faecigallinarum
KEGG pathway pfg00020
Organism: Pandoraea faecigallinarum (Prokaryotes > Bacteria > Betaproteobacteria > Pandoraea)
Genes are placed on KEGG's reference pathway by orthology. The organism may not use every step.
Class: Metabolism > Carbohydrate metabolism

The citrate cycle (TCA cycle, Krebs cycle) is an important aerobic pathway for the final steps of the oxidation of carbohydrates and fatty acids. The cycle starts with acetyl-CoA, the activated form of acetate, derived from glycolysis and pyruvate oxidation for carbohydrates and from beta oxidation of fatty acids. The two-carbon acetyl group in acetyl-CoA is transferred to the four-carbon compound of oxaloacetate to form the six-carbon compound of citrate. In a series of reactions two carbons in citrate are oxidized to CO2 and the reaction pathway supplies NADH for use in the oxidative phosphorylation and other metabolic processes. The pathway also supplies important precursor metabolites including 2-oxoglutarate. At the end of the cycle the remaining four-carbon part is transformed back to oxaloacetate. According to the genome sequence data, many organisms seem to lack genes for the full cycle, but contain genes for specific segments.

Citrate cycle (TCA cycle, Krebs cycle) (module M00009, complete in this genome)
1. Acetyl-CoA + Oxaloacetate <=> Citrate. Citrate + CoA <=> Acetyl-CoA + H2O + Oxaloacetate (R00351, EC 2.3.3.1, 2.3.3.5). Catalysed by citrate synthase: AB870_17985, AB870_19995, AB870_22340; 2-methylcitrate synthase: AB870_02400.
2. Citrate <=> Isocitrate. Citrate <=> cis-Aconitate + H2O (R01325, EC 4.2.1.3). Catalysed by aconitate hydratase: AB870_19950; aconitate hydratase 2 / 2-methylisocitrate dehydratase: AB870_02165. Then: Isocitrate <=> cis-Aconitate + H2O (R01900, EC 4.2.1.3). Catalysed by aconitate hydratase: AB870_19950; aconitate hydratase 2 / 2-methylisocitrate dehydratase: AB870_02165. Alternatively: Citrate <=> Isocitrate (R01324, EC 4.2.1.3). Catalysed by aconitate hydratase: AB870_19950; aconitate hydratase 2 / 2-methylisocitrate dehydratase: AB870_02165.
3. Isocitrate => 2-Oxoglutarate. Isocitrate + NADP+ <=> Oxalosuccinate + NADPH + H+ (R01899, EC 1.1.1.42). Catalysed by isocitrate dehydrogenase: AB870_03685, AB870_06365. Then: Oxalosuccinate <=> 2-Oxoglutarate + CO2 (R00268, EC 1.1.1.42). Catalysed by isocitrate dehydrogenase: AB870_03685, AB870_06365. Alternatively: Isocitrate + NADP+ <=> 2-Oxoglutarate + CO2 + NADPH + H+ (R00267, EC 1.1.1.42). Catalysed by isocitrate dehydrogenase: AB870_03685, AB870_06365.
4. 2-Oxoglutarate + Enzyme N6-(lipoyl)lysine => [Dihydrolipoyllysine-residue succinyltransferase] S-succinyldihydrolipoyllysine. 2-Oxoglutarate + Thiamin diphosphate <=> 3-Carboxy-1-hydroxypropyl-ThPP + CO2 (R00621, EC 1.2.4.2). Catalysed by 2-oxoglutarate dehydrogenase E1 component: AB870_01435. Then: 3-Carboxy-1-hydroxypropyl-ThPP + Enzyme N6-(lipoyl)lysine <=> [Dihydrolipoyllysine-residue succinyltransferase] S-succinyldihydrolipoyllysine + Thiamin diphosphate (R03316, EC 1.2.4.2). Catalysed by 2-oxoglutarate dehydrogenase E1 component: AB870_01435. Alternatively: 2-Oxoglutarate + Enzyme N6-(lipoyl)lysine <=> [Dihydrolipoyllysine-residue succinyltransferase] S-succinyldihydrolipoyllysine + CO2 (R01700, EC 1.2.4.2). Catalysed by 2-oxoglutarate dehydrogenase E1 component: AB870_01435.
5. [Dihydrolipoyllysine-residue succinyltransferase] S-succinyldihydrolipoyllysine <=> Succinyl-CoA + Enzyme N6-(dihydrolipoyl)lysine. Succinyl-CoA + Enzyme N6-(dihydrolipoyl)lysine <=> CoA + [Dihydrolipoyllysine-residue succinyltransferase] S-succinyldihydrolipoyllysine (R02570, EC 2.3.1.61). Catalysed by 2-oxoglutarate dehydrogenase E2 component (dihydrolipoamide succinyltransferase): AB870_01430.
6. Enzyme N6-(dihydrolipoyl)lysine <=> Enzyme N6-(lipoyl)lysine. Enzyme N6-(dihydrolipoyl)lysine + NAD+ <=> Enzyme N6-(lipoyl)lysine + NADH + H+ (R07618, EC 1.8.1.4). Catalysed by dihydrolipoyl dehydrogenase: AB870_01425, AB870_20515.
7. Succinyl-CoA <=> Succinate. ATP + Succinate + CoA <=> ADP + Orthophosphate + Succinyl-CoA (R00405, EC 6.2.1.5). Catalysed by succinyl-CoA synthetase alpha subunit: AB870_07790; succinyl-CoA synthetase beta subunit: AB870_07795. Alternatively: Succinyl-CoA + Acetate <=> Acetyl-CoA + Succinate (R10343, EC 2.8.3.18). Catalysed by succinyl-CoA:acetate CoA-transferase: AB870_02520.
8. Succinate <=> Fumarate. Quinone + Succinate <=> Hydroquinone + Fumarate (R02164, EC 1.3.5.1). Catalysed by succinate dehydrogenase flavoprotein subunit: AB870_19980; succinate dehydrogenase iron-sulfur subunit: AB870_19985; succinate dehydrogenase cytochrome b subunit: AB870_19970; succinate dehydrogenase membrane anchor subunit: AB870_19975.
9. Fumarate <=> (S)-Malate. (S)-Malate <=> Fumarate + H2O (R01082, EC 4.2.1.2). Catalysed by fumarate hydratase, class I: AB870_15900; fumarate hydratase, class II: AB870_11275.
10. (S)-Malate => Oxaloacetate. (S)-Malate + NAD+ <=> Oxaloacetate + NADH + H+ (R00342, EC 1.1.1.37). Catalysed by malate dehydrogenase: AB870_19960. Alternatively: (S)-Malate + Quinone <=> Oxaloacetate + Hydroquinone (R00361, EC 1.1.5.4). Catalysed by malate dehydrogenase (quinone): AB870_22720.

Pyruvate oxidation, pyruvate => acetyl-CoA (module M00307, complete in this genome)
1. Pyruvate + Thiamin diphosphate => 2-(alpha-Hydroxyethyl)thiamine diphosphate. Pyruvate + Thiamin diphosphate <=> 2-(alpha-Hydroxyethyl)thiamine diphosphate + CO2 (R00014, EC 1.2.4.1). Catalysed by pyruvate dehydrogenase E1 component: AB870_07560, AB870_20500.
2. 2-(alpha-Hydroxyethyl)thiamine diphosphate + Enzyme N6-(lipoyl)lysine <=> [Dihydrolipoyllysine-residue acetyltransferase] S-acetyldihydrolipoyllysine + Thiamin diphosphate (R03270, EC 1.2.4.1). Catalysed by pyruvate dehydrogenase E1 component: AB870_07560, AB870_20500.
3. [Dihydrolipoyllysine-residue acetyltransferase] S-acetyldihydrolipoyllysine <=> Acetyl-CoA + Enzyme N6-(dihydrolipoyl)lysine. Acetyl-CoA + Enzyme N6-(dihydrolipoyl)lysine <=> CoA + [Dihydrolipoyllysine-residue acetyltransferase] S-acetyldihydrolipoyllysine (R02569, EC 2.3.1.12). Catalysed by pyruvate dehydrogenase E2 component (dihydrolipoyllysine-residue acetyltransferase): AB870_20505.
* Alternative to steps 1-3: Pyruvate => Acetyl-CoA. Pyruvate + CoA + NAD+ <=> Acetyl-CoA + CO2 + NADH + H+ (R00209, EC 1.2.1.104). Catalysed by pyruvate dehydrogenase E1 component: AB870_07560, AB870_20500; dihydrolipoyl dehydrogenase: AB870_01425, AB870_20515; pyruvate dehydrogenase E2 component (dihydrolipoyllysine-residue acetyltransferase): AB870_20505.
4. Enzyme N6-(dihydrolipoyl)lysine <=> Enzyme N6-(lipoyl)lysine. Reaction R07618 (AB870_01425, AB870_20515), as in step 6 of module M00009.

Further reactions
* Oxaloacetate => Phosphoenolpyruvate. GTP + Oxaloacetate <=> GDP + Phosphoenolpyruvate + CO2 (R00431, EC 4.1.1.32). Catalysed by phosphoenolpyruvate carboxykinase (GTP): AB870_12075.
* Oxaloacetate => Phosphoenolpyruvate. ITP + Oxaloacetate <=> IDP + Phosphoenolpyruvate + CO2 (R00726, EC 4.1.1.32). Catalysed by phosphoenolpyruvate carboxykinase (GTP): AB870_12075.

Compounds on the reference map, across all species
Pyruvate; Acetyl-CoA; 2-Oxoglutarate; Oxaloacetate; Succinate; Thiamin diphosphate; Phosphoenolpyruvate; Succinyl-CoA; Fumarate; (S)-Malate; Citrate; Isocitrate; cis-Aconitate; 2-(alpha-Hydroxyethyl)thiamine diphosphate; Oxalosuccinate; 3-Carboxy-1-hydroxypropyl-ThPP; Enzyme N6-(lipoyl)lysine; Enzyme N6-(dihydrolipoyl)lysine; [Dihydrolipoyllysine-residue succinyltransferase] S-succinyldihydrolipoyllysine; [Dihydrolipoyllysine-residue acetyltransferase] S-acetyldihydrolipoyllysine

Modules complete in this genome
* Citrate cycle, first carbon oxidation, oxaloacetate => 2-oxoglutarate (M00010)
* Citrate cycle, second carbon oxidation, 2-oxoglutarate => oxaloacetate (M00011)
* Gluconeogenesis, oxaloacetate => fructose-6P (M00003)
* Citrate cycle (TCA cycle, Krebs cycle) (M00009)
* Pyruvate oxidation, pyruvate => acetyl-CoA (M00307)
* Methylcitrate cycle (M00982)

Related pathways
* Glycolysis / Gluconeogenesis; Ascorbate and aldarate metabolism; Fatty acid biosynthesis; Fatty acid degradation; Oxidative phosphorylation; Arginine biosynthesis; Alanine, aspartate and glutamate metabolism; Valine, leucine and isoleucine degradation; Tyrosine metabolism; D-Amino acid metabolism; Glyoxylate and dicarboxylate metabolism
